Jeongeupia wiesaeckerbachi B2

Carbohydrate-active enzymes of this genome, by CAZy family (locus or protein name [GenBank protein]).
Taxonomy ID: 3051218
Lineage: cellular organisms; Bacteria; Pseudomonadati; Pseudomonadota; Betaproteobacteria; Neisseriales; Chitinibacteraceae; Jeongeupia
Glycoside Hydrolases (GH) in 40 proteins; GlycosylTransferases (GT) in 43 proteins; Polysaccharide Lyases (PL) in 1 proteins; Carbohydrate Esterases (CE) in 8 proteins; Auxiliary Activitys (AA) in 1 proteins; Carbohydrate-Binding Modules (CBM) in 37 proteins

GH3
  R0381_000310 (NagZ) [XVK52463.1]
  R0381_000872 [XVK53003.1]
  R0381_001323 (NagZ) [XVK53437.1]
GH5
  R0381_002937 [XVK55023.1]
GH8+CBM5+CBM12
  R0381_000755 [XVK52887.1]
GH9
  R0381_003044 [XVK55128.1]
GH16
  R0381_001374 [XVK53487.1]
GH18
  R0381_003078 [XVK55162.1]
  R0381_001840 [XVK53951.1]
  R0381_002135 (fragment) [XVK54240.1]
  R0381_001504 [XVK53617.1]
  R0381_000636 (fragment) [XVK52773.1]
GH19
  R0381_000681 [XVK52813.1]
GH20
  R0381_000308 [XVK52461.1]
  R0381_000270 [XVK52423.1]
  R0381_001731 [XVK53842.1]
GH23
  R0381_000464 [XVK52606.1]
  R0381_003303 [XVK55380.1]
  R0381_001722 [XVK53833.1]
  R0381_003260 [XVK55337.1]
  R0381_000313 (MltF) [XVK52466.1]
GH23+CBM50+CBM50
  R0381_000539 [XVK52679.1]
GH73
  R0381_000087 (FlgJ) [XVK52247.1]
GH102
  R0381_003321 [XVK55398.1]
GH103
  R0381_003073 (MltB) [XVK55157.1]
GH104
  R0381_002555 [XVK54646.1]
  R0381_001421 [XVK53534.1]
GH108
  R0381_002286 [XVK54382.1]
GH166+CE21
  R0381_001130 [XVK53252.1]
GT2
  R0381_000785 [XVK52917.1]
  R0381_000941 [XVK53066.1]
  R0381_001035 [XVK53160.1]
  R0381_003178 [XVK55260.1]
  R0381_000952 [XVK53077.1]
  R0381_001359 [XVK53472.1]
  R0381_000786 [XVK52918.1]
  R0381_002025 [XVK54131.1]
  R0381_000788 [XVK52920.1]
  R0381_001892 [XVK54003.1]
  R0381_001300 [XVK53414.1]
GT4
  R0381_001363 [XVK53476.1]
  R0381_000787 [XVK52919.1]
  R0381_001135 (PelF) [XVK53257.1]
  R0381_001366 [XVK53479.1]
  R0381_001362 [XVK53475.1]
  R0381_002114 [XVK54219.1]
  R0381_000784 (fragment) [XVK52916.1]
  R0381_001367 [XVK53480.1]
  R0381_001368 [XVK53481.1]
  R0381_000944 [XVK53069.1]
  R0381_002097 (fragment) [XVK54202.1]
GT9
  R0381_000294 (WaaF) [XVK52447.1]
  R0381_001371 [XVK53484.1]
  R0381_001361 (RfaQ) [XVK53474.1]
  R0381_001062 (WaaC) (fragment) [XVK53187.1]
GT14
  R0381_000927 [XVK53053.1]
GT19
  R0381_003034 (LpxB) [XVK55118.1]
GT28
  R0381_001349 (MurG) [XVK53462.1]
GT30
  R0381_001061 (WaaA) [XVK53186.1]
GT51
  R0381_000915 [XVK53046.1]
  R0381_001780 (MtgA) [XVK53891.1]
  R0381_003047 (PbpC) [XVK55131.1]
GT83
  R0381_003176 [XVK55258.1]
GT104
  R0381_000371 (EarP) [XVK52518.1]
GT119
  R0381_001870 (RodA) [XVK53981.1]
  R0381_001348 (FtsW) [XVK53461.1]
GT121
  R0381_001370 [XVK53483.1]
  R0381_001641 [XVK53753.1]
GTnc
  R0381_000940 [XVK53065.1]
  R0381_002812 (NrfB) [XVK54900.1]
  R0381_000943 [XVK53068.1]
  R0381_001364 [XVK53477.1]
PL14
  R0381_003538 [XVK55610.1]
CE4
  R0381_000438 [XVK52580.1]
  R0381_001573 [XVK53686.1]
  R0381_002524 [XVK54615.1]
CE9
  R0381_000471 (NagA) [XVK52613.1]
CE11
  R0381_001355 (LpxC) [XVK53468.1]
AA10+CBM5
  R0381_000149 [XVK52308.1]
CBM5
  R0381_002481 [XVK54572.1]
  R0381_000249 [XVK52403.1]
CBM5+CBM5
  R0381_001853 [XVK53964.1]
CBM5+CBM5+CEnc
  R0381_002131 [XVK54236.1]
CBM5+CBM5+GH18
  R0381_001745 [XVK53856.1]
CBM5+CBM5+GH19
  R0381_001077 [XVK53202.1]
CBM5+CE2
  R0381_002210 [XVK54310.1]
CBM5+GH18
  R0381_001732 [XVK53843.1]
CBM12
  R0381_002841 [XVK54928.1]
  R0381_001255 [XVK53371.1]
  R0381_001839 [XVK53950.1]
  R0381_001825 [XVK53936.1]
CBM12+CBM12+CBM5+GH18
  R0381_000372 [XVK52519.1]
CBM12+CBM5
  R0381_000605 [XVK52745.1]
CBM12+CBM5+GH18
  R0381_000836 [XVK52968.1]
  R0381_000390 [XVK52536.1]
  R0381_000368 [XVK52515.1]
  R0381_000373 [XVK52520.1]
  R0381_000837 [XVK52969.1]
  R0381_000835 [XVK52967.1]
CBM12+CBM5+GH19
  R0381_000304 [XVK52457.1]
CBM50
  R0381_003128 [XVK55212.1]
  R0381_003562 [XVK55634.1]
  R0381_000819 [XVK52951.1]